Target: Gm2a
Organism: Mus musculus (translated from human by orthology)
Identifier: Q60648
Protein name: Ganglioside GM2 activator

Regulation collected from pathway and interaction resources:
1. Myc (Myc proto-oncogene protein) represses transcription of Gm2a [TFactS; PMID 11085504]
2. Sp1 induces transcription of Gm2a [TRRUST, DoRothEA confidence D; PMID 10987359]